16bestgem Fragilariopsis cylindrus: phenylethanol biosynthesis
Organism: Fragilariopsis cylindrus
3 reactions and 25 genes.

- L-phenylalanine + H+ → 2-phenylethylamine + CO2 in the cytosol. L-Phenylalanine carboxy-lyase, encoded by (FRACYDRAFT_235034) or (FRACYDRAFT_188848).
- 2-phenylethylamine + dioxygen + H2O → phenylacetaldehyde + ammonium + hydrogen peroxide in the cytosol. phenylethylamine oxidase, encoded by (FRACYDRAFT_244491) or (FRACYDRAFT_241977) or (FRACYDRAFT_269439) or (FRACYDRAFT_205400) or (FRACYDRAFT_270577) or (FRACYDRAFT_240044 and FRACYDRAFT_261034 and FRACYDRAFT_180908) or (FRACYDRAFT_249558 and FRACYDRAFT_260361) or (FRACYDRAFT_274241 and FRACYDRAFT_200747 and FRACYDRAFT_277819 and FRACYDRAFT_178142).
- 2-phenylethanol + NAD+ ⇌ H+ + phenylacetaldehyde + NADH in the cytosol. Phenylethylalcohol:NAD+ oxidoreductase, encoded by (FRACYDRAFT_206538 and FRACYDRAFT_268209) or (FRACYDRAFT_224189 and FRACYDRAFT_141781) or (FRACYDRAFT_277191 and FRACYDRAFT_146601) or (FRACYDRAFT_142959) or (FRACYDRAFT_160914) or (FRACYDRAFT_206538) or (FRACYDRAFT_277191) or (FRACYDRAFT_146601) or (FRACYDRAFT_208777).